A KEGG organism pathway
Organism: Castellaniella sp. MT123 (Prokaryotes > Bacteria > Betaproteobacteria > Castellaniella)
Derived from the reference map by orthology, which does not show that the pathway is active here.
Only part of this genome's gene assignments is listed here.

[Reactions]
  Malonyl-[acp] methyl ester => 3-Ketoglutaryl-[acp] methyl ester. Malonyl-[acp] methyl ester + Malonyl-[acyl-carrier protein] <=> 3-Ketoglutaryl-[acp] methyl ester + CO2 + Acyl-carrier protein (R10115, EC 2.3.1.179, 2.3.1.41). Catalysed by 3-oxoacyl-[acyl-carrier-protein] synthase I: fabB (ABCV34_03485); 3-oxoacyl-[acyl-carrier-protein] synthase II: fabF (ABCV34_08360).
  Enoylglutaryl-[acp] methyl ester => Glutaryl-[acp] methyl ester. Enoylglutaryl-[acp] methyl ester + NADPH + H+ <=> Glutaryl-[acp] methyl ester + NADP+ (R10118, EC 1.3.1.10). Catalysed by enoyl-[acyl-carrier protein] reductase I: fabI (ABCV34_10495).
  Glutaryl-[acp] methyl ester => 3-Ketopimeloyl-[acp] methyl ester. Glutaryl-[acp] methyl ester + Malonyl-[acyl-carrier protein] <=> 3-Ketopimeloyl-[acp] methyl ester + CO2 + Acyl-carrier protein (R10119, EC 2.3.1.179, 2.3.1.41). Catalysed by 3-oxoacyl-[acyl-carrier-protein] synthase I: fabB; 3-oxoacyl-[acyl-carrier-protein] synthase II: fabF.
  Enoylpimeloyl-[acp] methyl ester => Pimeloyl-[acyl-carrier protein] methyl ester. Enoylpimeloyl-[acp] methyl ester + NADPH + H+ <=> Pimeloyl-[acyl-carrier protein] methyl ester + NADP+ (R10122, EC 1.3.1.10). Catalysed by enoyl-[acyl-carrier protein] reductase I: fabI.
  Dethiobiotin => Biotin. Dethiobiotin + Sulfur donor + 2 S-Adenosyl-L-methionine + 2 e- + 2 H+ <=> Biotin + 2 L-Methionine + 2 5'-Deoxyadenosine (R01078, EC 2.8.1.6). Catalysed by biotin synthase: bioB (ABCV34_15280).

The pathway described above: Biotin metabolism - Castellaniella sp. MT123
KEGG pathway cast00780
Class: Metabolism > Metabolism of cofactors and vitamins
